Organism: Spirodela polyrhiza
Source: MapMan bin assignment (PLAZA 5.0)

Genes assigned to this bin (1):
- Spipo12G0064500

MapMan bin: Cell wall organisation > sporopollenin > biosynthesis > acyl-CoA synthetase (ACS5)
Identifier: 21.8.1.3
Parent bin: Cell wall organisation > sporopollenin > biosynthesis
